Organism: Cytobacillus solani. Proteins placed by automatic annotation (unreviewed entries).

Member: tRNA (guanine(46)-N(7))-methyltransferase (EC 2.1.1.33). Genes: trmB (AN957_21195, A0A0Q3QRR7)
  guanosine(46) in tRNA + S-adenosyl-L-methionine = N(7)-methylguanosine(46) in tRNA + S-adenosyl-L-homocysteine [RHEA:42708]

Pathway: N(7)-methylguanine-tRNA biosynthesis (trna modification) in Cytobacillus solani.
